Riboflavin metabolism - Candidatus Thiothrix anitrata
KEGG pathway tani00740
Organism: Candidatus Thiothrix anitrata (Prokaryotes > Bacteria > other Gammaproteobacteria > Thiothrix)
Genes are placed on KEGG's reference pathway by orthology. The organism may not use every step.
Class: Metabolism > Metabolism of cofactors and vitamins

## Riboflavin biosynthesis, plants and bacteria, GTP => riboflavin/FMN/FAD (module M00125, complete in this genome)
1. GTP => 2,5-Diamino-6-(5-phospho-D-ribosylamino)pyrimidin-4(3H)-one. GTP + 4 H2O <=> Formate + 2,5-Diamino-6-(5-phospho-D-ribosylamino)pyrimidin-4(3H)-one + 2 Orthophosphate (R00425, EC 3.5.4.25). Catalysed by 3,4-dihydroxy 2-butanone 4-phosphate synthase / GTP cyclohydrolase II: ribB (J8380_11525).
2. 2,5-Diamino-6-(5-phospho-D-ribosylamino)pyrimidin-4(3H)-one => 5-Amino-6-(5'-phosphoribosylamino)uracil. 2,5-Diamino-6-(5-phospho-D-ribosylamino)pyrimidin-4(3H)-one + H2O <=> 5-Amino-6-(5'-phosphoribosylamino)uracil + Ammonia (R03459, EC 3.5.4.26). Catalysed by diaminohydroxyphosphoribosylaminopyrimidine deaminase / 5-amino-6-(5-phosphoribosylamino)uracil reductase: ribD (J8380_12420).
3. 5-Amino-6-(5'-phosphoribosylamino)uracil => 5-Amino-6-(5'-phospho-D-ribitylamino)uracil. 5-Amino-6-(5'-phospho-D-ribitylamino)uracil + NADP+ <=> 5-Amino-6-(5'-phosphoribosylamino)uracil + NADPH + H+ (R03458, EC 1.1.1.193). Catalysed by diaminohydroxyphosphoribosylaminopyrimidine deaminase / 5-amino-6-(5-phosphoribosylamino)uracil reductase: ribD.
4. 5-Amino-6-(5'-phospho-D-ribitylamino)uracil => 5-Amino-6-(1-D-ribitylamino)uracil. 5-Amino-6-(5'-phospho-D-ribitylamino)uracil + H2O <=> 5-Amino-6-(1-D-ribitylamino)uracil + Orthophosphate (R07280, EC 3.1.3.104). Catalysed by FMN hydrolase / 5-amino-6-(5-phospho-D-ribitylamino)uracil phosphatase: J8380_06960.
5. New starting compound: D-Ribulose 5-phosphate => L-3,4-Dihydroxybutan-2-one 4-phosphate. D-Ribulose 5-phosphate <=> L-3,4-Dihydroxybutan-2-one 4-phosphate + Formate (R07281, EC 4.1.99.12). Catalysed by 3,4-dihydroxy 2-butanone 4-phosphate synthase / GTP cyclohydrolase II: ribB.
6. 5-Amino-6-(1-D-ribitylamino)uracil + L-3,4-Dihydroxybutan-2-one 4-phosphate => 6,7-Dimethyl-8-(D-ribityl)lumazine. 5-Amino-6-(1-D-ribitylamino)uracil + L-3,4-Dihydroxybutan-2-one 4-phosphate <=> 6,7-Dimethyl-8-(D-ribityl)lumazine + 2 H2O + Orthophosphate (R04457, EC 2.5.1.78). Catalysed by 6,7-dimethyl-8-ribityllumazine synthase: ribE (J8380_11530).
7. 6,7-Dimethyl-8-(D-ribityl)lumazine => Riboflavin. 2 6,7-Dimethyl-8-(D-ribityl)lumazine <=> Riboflavin + 5-Amino-6-(1-D-ribitylamino)uracil (R00066, EC 2.5.1.9). Catalysed by riboflavin synthase: J8380_12425.
8. Riboflavin => FMN. ATP + Riboflavin <=> ADP + FMN (R00549, EC 2.7.1.26). Catalysed by riboflavin kinase / FMN adenylyltransferase: ribF (J8380_03415).
9. FMN => FAD. ATP + FMN <=> Diphosphate + FAD (R00161, EC 2.7.7.2). Catalysed by riboflavin kinase / FMN adenylyltransferase: ribF.

## Further reactions
  FMN => Riboflavin. FMN + H2O <=> Riboflavin + Orthophosphate (R00548, EC 3.1.3.102). Catalysed by FMN hydrolase / 5-amino-6-(5-phospho-D-ribitylamino)uracil phosphatase: J8380_06960.
  Dimethylallyl phosphate + Reduced FMN => Prenylated FMNH2. Dimethylallyl phosphate + Reduced FMN <=> Prenylated FMNH2 + Orthophosphate (R11225, EC 2.5.1.129). Catalysed by flavin prenyltransferase: J8380_00915.

## Modules complete in this genome
  Riboflavin biosynthesis, plants and bacteria, GTP => riboflavin/FMN/FAD (M00125)
